# Photosynthesis > photophosphorylation > chlororespiration > NADH dehydrogenase-like (NDH) complex > subcomplex A > component NdhL

Organism: Davidia involucrata
Source: MapMan bin assignment (PLAZA 5.0)

Genes assigned to this bin (1):
- Dinv28044

Identifier: 1.1.8.1.2.5
Parent bin: Photosynthesis > photophosphorylation > chlororespiration > NADH dehydrogenase-like (NDH) complex > subcomplex A
